Organism: Algicella marina. Proteins placed by automatic annotation (unreviewed entries).

Sub-pathway: GMP from XMP (L-Gln route)
Step 1 of 1: GMP synthase (glutamine-hydrolyzing) (EC 6.3.5.2). Genes: guaA (GO499_06895, A0A6P1T352)
  XMP + L-glutamine + ATP + H2O = GMP + L-glutamate + AMP + diphosphate + 2 H(+) [RHEA:11680]

Pathway: GMP biosynthesis (purine metabolism) in Algicella marina.
